ethanol degradation II

Organism: Aquilegia coerulea
Source: AcoeruleaCyc enzyme list, placed on PMN pathways by enzyme name (computationally predicted pathway/genome database)

Identifier: PWY66-21
Pathway class: Ethanol Degradation
Evidence in the reference record: computational

Summary (from the reference record of this pathway):
Trees, unlike herbaceous and lower plants, seem to have constitutively high levels of alcohol dehydrogenase activity in their leaves. Ethanol, the substrate for this enzyme, has been detected in the xylem sap of poplar [PMID 16666209], and ethanol levels in the transpiration stream may rise after fermentation occurs in flooded roots. Trees may use alcohol dehydrogenase-dependent oxidative ethanol degradation to recover the carbon and energy that are invested in ethanol production [PMID 12231807]. There is good evidence for the existence of this pathway in poplar. First of all, when radiolabeled ethanol is applied to exised leaves, labeled acetate is produced [PMID 12231807]. This could be achieved using alcohol dehydrogenase (depicted in this pathway) or catalase as shown in ethanol degradation IV. Alcohol dehydrogenase activity can be detected in poplar leaves, stems, and roots [PMID 16665586, 16666209], indicating that this version of the pathway is likely to exist. In humans, this ethanol degradation pathway begins with conversion of ethanol to acetaldehyde by cytosolic alcohol dehydrogenase. The resulting acetaldehyde passes into the mitochondrial compartment where it is converted to acetate (by mitochondrial aldehyde dehydrogenase).. Plants have both cytosolic and mitochondrial aldehyde dehydrogenases [PMID 16656475] and it is not clear what subcellular movements of intermediate compounds occur in poplar. Experimental support for the last step in this pathway has also been obtained. Labeled TCA cycle intermediates can be identified during ethanol feeding experiments, which is consistent with the labeled acetate being converted to acetyl-CoA and then fed into primary metabolism [PMID 12231807]. Four distinct human ethanol degradation pathways have been described - three oxidative pathways and one nonoxidative pathway (see MetaCyc). The exact set of ethanol degradation mechanisms present in poplar trees have not yet been determined.

Reaction steps:
1. ethanol + NAD+ <=> acetaldehyde + NADH + H+ (EC 1.1.1.1; ALCOHOL-DEHYDROG-RXN)
   enzyme: alcohol dehydrogenase, encoded by Aqcoe5G125300, Aqcoe5G241500, Aqcoe5G241400, Aqcoe5G010600, Aqcoe6G077900, Aqcoe3G057700, Aqcoe6G077800, Aqcoe3G233100, Aqcoe3G232900, Aqcoe4G148800, Aqcoe1G123900
2. acetaldehyde + H2O + NAD+ => acetate + NADH + 2 H+ (EC 1.2.1.3; RXN66-3)
   no enzyme is linked to this step in the database
3. coenzyme A + acetate + ATP <=> acetyl-CoA + diphosphate + AMP (EC 6.2.1.1; ACETATE--COA-LIGASE-RXN)
   enzyme: acetyl-CoA synthetase (AMP-forming), encoded by Aqcoe2G277100, Aqcoe5G310900, Aqcoe3G388200, Aqcoe1G051300

Genes (15): Aqcoe5G125300, Aqcoe5G241500, Aqcoe5G241400, Aqcoe5G010600, Aqcoe6G077900, Aqcoe3G057700, Aqcoe6G077800, Aqcoe3G233100, Aqcoe3G232900, Aqcoe4G148800, Aqcoe1G123900, Aqcoe2G277100, Aqcoe5G310900, Aqcoe3G388200, Aqcoe1G051300
